Organism: Alicyclobacillus acidocaldarius subsp. acidocaldarius DSM 446. Proteins placed by automatic annotation (unreviewed entries).

Sub-pathway: GMP from XMP (L-Gln route)
Step 1 of 1: GMP synthase (glutamine-hydrolyzing) (EC 6.3.5.2). Genes: guaA (Aaci_0392, C8WS17)
  XMP + L-glutamine + ATP + H2O = GMP + L-glutamate + AMP + diphosphate + 2 H(+) [RHEA:11680]

Pathway: GMP biosynthesis (purine metabolism) in Alicyclobacillus acidocaldarius subsp. acidocaldarius DSM 446.
